Chorismate biosynthesis in Poseidonibacter parvus

Class: Metabolic intermediate biosynthesis. Proteins placed by automatic annotation (unreviewed entries).

Sub-pathway: chorismate from D-erythrose 4-phosphate and phosphoenolpyruvate
Step 2 of 7: 3-dehydroquinate synthase (EC 4.2.3.4). Genes: aroB (LPB137_06695, A0A1P8KLW1)
  7-phospho-2-dehydro-3-deoxy-D-arabino-heptonate = 3-dehydroquinate + phosphate [RHEA:21968]
Step 3 of 7: 3-dehydroquinate dehydratase (EC 4.2.1.10). Genes: aroQ (LPB137_03260, A0A1P8KK41)
  3-dehydroquinate = 3-dehydroshikimate + H2O [RHEA:21096]
Step 4 of 7: shikimate dehydrogenase (NADP(+)) (EC 1.1.1.25). Genes: aroE (LPB137_08100, A0A1P8KMR4)
  shikimate + NADP(+) = 3-dehydroshikimate + NADPH + H(+) [RHEA:17737]
Step 5 of 7: shikimate kinase (EC 2.7.1.71). Genes: aroK (LPB137_02785, A0A1P8KJW9)
  shikimate + ATP = 3-phosphoshikimate + ADP + H(+) [RHEA:13121]
Step 6 of 7: 3-phosphoshikimate 1-carboxyvinyltransferase (EC 2.5.1.19). Genes: aroA (LPB137_01955, A0A1P8KJF5)
  3-phosphoshikimate + phosphoenolpyruvate = 5-O-(1-carboxyvinyl)-3-phosphoshikimate + phosphate [RHEA:21256]
Step 7 of 7: chorismate synthase (EC 4.2.3.5). Genes: aroC (LPB137_10630, A0A1P8KNZ5)
  5-O-(1-carboxyvinyl)-3-phosphoshikimate = chorismate + phosphate [RHEA:21020]
